Organism: Francisella frigiditurris. Proteins placed by automatic annotation (unreviewed entries).

Sub-pathway: IMP from hypoxanthine
Step 1 of 1: hypoxanthine phosphoribosyltransferase (EC 2.4.2.8). Genes: hpt (KX01_305, A0A1J0KVV2)
  GMP + diphosphate = guanine + 5-phospho-alpha-D-ribose 1-diphosphate [RHEA:25424]
  IMP + diphosphate = hypoxanthine + 5-phospho-alpha-D-ribose 1-diphosphate [RHEA:17973]

Pathway: IMP biosynthesis via salvage pathway (purine metabolism) in Francisella frigiditurris.
